Thiamine diphosphate biosynthesis in Anaerotruncus massiliensis (ex Liu et al. 2021)

Class: Cofactor biosynthesis. Proteins placed by automatic annotation (unreviewed entries).

Member: tRNA uracil 4-sulfurtransferase (EC 2.8.1.4). Genes: thiI (D4A47_09165, A0A498CPI6)
  [ThiI sulfur-carrier protein]-S-sulfanyl-L-cysteine + a uridine in tRNA + 2 reduced [2Fe-2S]-[ferredoxin] + ATP + H(+) = [ThiI sulfur-carrier protein]-L-cysteine + a 4-thiouridine in tRNA + 2 oxidized [2Fe-2S]-[ferredoxin] + AMP + diphosphate [RHEA:24176]
  [ThiS sulfur-carrier protein]-C-terminal Gly-Gly-AMP + S-sulfanyl-L-cysteinyl-[cysteine desulfurase] + AH2 = [ThiS sulfur-carrier protein]-C-terminal-Gly-aminoethanethioate + L-cysteinyl-[cysteine desulfurase] + A + AMP + 2 H(+) [RHEA:43340]
